# Cell wall organisation > lignin > monolignol biosynthesis > caffeoyl-CoA 3-O-methyltransferase (CCoA-OMT)

Organism: Brachypodium distachyon
Source: MapMan bin assignment (PLAZA 5.0)

Genes assigned to this bin (6):
LOC100821481, LOC100834223, LOC100834823, LOC100835131, LOC100835440, LOC100843210

Identifier: 21.6.1.4
Parent bin: Cell wall organisation > lignin > monolignol biosynthesis
